Pathway: IgSF CAM signaling - Equus asinus (ass)
KEGG pathway eai04517
Organism: Equus asinus (ass) (Eukaryotes > Animals > Mammals > Perissodactyla)
Projected from a reference pathway through KEGG orthologs, so not all of it need apply to this organism.

## Interactions and regulation (reference wiring, genes placed by orthology)
- Key: -> activation, -| inhibition, => induced expression, =| repressed expression, --- binding, -+- dissociation, ..> indirect effect, -/- lost interaction, ... state change.
- NRCAM --- NRCAM
- NRCAM -> the complex of NRP2 + PLXNA3 group (PLXNA3, PLXNA4, PLXNA1, PLXNA2); ANK2/ANK3; EZR; KCNQ2/KCNQ3
- ANK2/ANK3 --- SPTBN1 group (SPTBN1, SPTBN5, SPTBN4, SPTAN1, SPTBN2)
- EZR --- ACTB/ACTG1/106842058 [ACTB_G1]
- F11R --- F11R
- F11R -> AFDN; RAPGEF6/RAPGEF2; the complex of PARD3 + PARD6A/PARD6B/PARD6G + PRKCI; TJP1/TJP2
- RAPGEF6/RAPGEF2 -> RAP1A/RAP1B
- AFDN -> RAP1A/RAP1B
- NFASC --- NRCAM
- CNTN1/CNTN2 --- NRCAM
- GLDN --- NRCAM
- NTN1 --- DCC
- DCC -> PTK2; NCK1; PAK1; PLCG1/PLCG2
- PTK2 -> FYN/SRC
- FYN/SRC -> RHOA
- PLCG1/PLCG2 -> D-myo-Inositol 1,4,5-trisphosphate
- PAK1 -> CDC42; RAC1
- NCK1 -> CDC42; RAC1
- NTN1 --- the complex of UNC5A group (UNC5A, UNC5C, UNC5B, UNC5D) + DCC
- the complex of UNC5A group + DCC -> PTPN11/106845198 [PTPN11]
- SRC -> the complex of UNC5A group + DCC (phosphorylation)
- PTK2 -> the complex of UNC5A group + DCC (phosphorylation)
- ITGA5/ITGB3 --- F11R
- ITGAL group (ITGAL, 106827902 [ITGB2], 106842975 [ITGB2], 123278215 [ITGB2]) --- F11R
- JAM2/JAM3 --- JAM2
- JAM2 -> the complex of PARD3 + PARD6A/PARD6B/PARD6G + PRKCI; TJP1/TJP2
- ITGA4/ITGB1 --- JAM2
- JAM2/JAM3 --- JAM3
- JAM3 -> the complex of PARD3 + PARD6A/PARD6B/PARD6G + PRKCI; TJP1/TJP2
- CXADR --- JAM3
- ITGAM group (ITGAM, 106827902 [ITGB2], 106842975 [ITGB2], 123278215 [ITGB2]) --- JAM3
- L1CAM --- L1CAM
- L1CAM -> KDR; FGFR1; the complex of NRP1 + PLXNA3 group; ANK2/ANK3; EZR; MAP2
- MAP2 --- TUBAL3 group (TUBAL3, TUBA1A, TUBA1B, TUBA8, TUBB4B, TUBB6, TUBB1, TUBB, TUBB3, TUBB4A, TUBB2A, 106826191 [TUBA], 106834033 [TUBA], 106840555 [TUBA], 106840558 [TUBA], 106844743 [TUBA], 123275613 [TUBA], 106847509 [TUBB], LOC106847891)
- CNTN1/CNTN2 --- L1CAM
- GLDN --- NFASC
- NFASC -> ANK2/ANK3; EZR; SCN8A
- SLIT1/SLIT2 --- ROBO1/ROBO2
- ROBO1/ROBO2 -> SRGAP2/SRGAP1/SRGAP3; ABL1
- ROBO1/ROBO2 -| AKT3/AKT1/AKT2
- ABL1 -| CTNNB1 (phosphorylation)
- CTNNB1 --- CDH2
- SRGAP2/SRGAP1/SRGAP3 -| CDC42; RHOA
- AKT3/AKT1/AKT2 -| GSK3B (phosphorylation)
- GSK3B -| CTNNB1 (phosphorylation)
- ROBO3 -> ROBO1/ROBO2
- LOC106831870 group (LOC106831870, 106827902 [ITGB2], 106842975 [ITGB2], 123278215 [ITGB2]) --- JAM3
- ITGA5/ITGB3 --- JAM3
- IGSF5 --- IGSF5
- IGSF5 -> MAGI1
- JAML/JAM3 --- CXADR
- CXADR -> TJP1; MPDZ; MAGI1; RAPGEF6
- MAGI1 -> RAP1A/RAP1B
- RAPGEF6 -> RAP1A/RAP1B
- CXADR --- CXADR
- NRCAM --- NFASC
- the complex of CNTNAP1 + CNTN1 --- NFASC
- SLIT2 --- ROBO2
- ROBO2 -| NCK1
- ROBO2 -> SRGAP2/SRGAP1/SRGAP3
- SRGAP2/SRGAP1/SRGAP3 -| the complex of MYH14 group (MYH14, MYH11, MYH9, MYH10) + MYL9 group (MYL9, MYL6B, MYL6, LOC106822903, LOC106822905, 106837055 [MYL12], 106836515 [MYL9])
- NCK1 -> the complex of WASL + PAK4 group (PAK4, PAK6, PAK1, PAK2, PAK3, PAK5)
- the complex of WASL + PAK4 group -> ACTB/ACTG1/106842058 [ACTB_G1]
- NPHS1 -> NCK1
- ESAM --- ESAM
- ESAM -> MAGI1
- CLMP --- CLMP
- CLMP -> TJP1
- JAML --- JAML
- CXADR --- JAML
- CNTN1 --- CNTN1
- CNTN1 -> EPB41L2/EPB41L1/EPB41L3; FYN
- EPB41L2/EPB41L1/EPB41L3 --- SPTAN1/SPTBN2
- NFASC --- CNTN1
- L1CAM --- CNTN1
- NRCAM --- CNTN1
- PTPRZ1 --- CNTN1
- CNTN2 --- CNTN2
- CNTN2 -> EPB41L2/EPB41L1/EPB41L3; KCNA1 group (KCNA1, KCNA2, KCNA4, KCNA6); LYN
- CNTNAP1 -> CNTN1
- SLIT2 --- the complex of ROBO1 + ROBO4
- the complex of ROBO1 + ROBO4 -> UNC5A group; CDC42; PXN; GIT1
- UNC5A group -| KDR
- GIT1 -| ARF6
- ARF6 -> RAC1
- PXN -| ARF6
- CDC42 -> BAIAP2
- BAIAP2 -> ACTB/ACTG1/106842058 [ACTB_G1] (indirect effect)
- SLIT3 --- the complex of ROBO1 + ROBO4
- ITGA4/ITGB1 --- JAML
- PTPRD/PTPRF/PTPRS --- PTPRD/PTPRF/PTPRS
- PTPRD/PTPRF/PTPRS -> PPFIA2 group (PPFIA2, PPFIA3, PPFIA4, 106846401 [PPFIA], 123275616 [PPFIA]); the complex of CASKIN2/CASKIN1 + CASK; TRIO
- PPFIA2 group -> ERC1; RIMS1; GIT1; GRIP1/GRIP2
- TRIO -> RHOA; RAC1
- LRFN5 --- PTPRD/PTPRF/PTPRS
- LRRC4B --- PTPRD/PTPRF/PTPRS
- LRRC4C --- PTPRF
- NCAM1/NCAM2 --- CNTN2
- L1CAM --- CNTN2
- NRCAM --- CNTN2
- APP --- CNTN2
- PTPRZ1 --- CNTN2
- CNTNAP2 -> CNTN2
- NPHS1 --- NPHS1; KIRREL1/KIRREL2/KIRREL3
- KIRREL1/KIRREL2/KIRREL3 -> CD2AP; TJP1; NCK1/NCK2; the complex of PARD3 + PARD6A/PARD6B/PARD6G + PRKCI; CASK
- NCK1/NCK2 -> WASL (indirect effect)
- WASL -> ARPC5L group (ARPC5L, ARPC5, ARPC3, ARPC1B, ARPC1A, ACTR3B, ACTR3, ACTR2, ARPC2, 106839377 [ARPC3], 106831253 [ARPC1A_B]) (indirect effect)
- ARPC5L group -> ACTB/ACTG1/106842058 [ACTB_G1]
- TJP1 -> MAGI1/MAGI2 (indirect effect)
- MAGI1/MAGI2 -> ACTB/ACTG1/106842058 [ACTB_G1]
- CD2AP -> NPHS2 (indirect effect)
- NPHS2 -> TRPC6; ACTB/ACTG1/106842058 [ACTB_G1]
- NPHS1 -> CD2AP; TJP1; NCK1/NCK2; the complex of PARD3 + PARD6A/PARD6B/PARD6G + PRKCI
- KIRREL1/KIRREL2/KIRREL3 --- NPHS1; KIRREL1/KIRREL2/KIRREL3
- NTRK3 --- PTPRS
- PTPRS -> CTNNB1 (dephosphorylation)
- CTNNB1 --- CDH1
- SLITRK1/SLITRK5/SLITRK6 --- PTPRS
- IL1RAPL1 --- PTPRD
- PTPRD -> MTSS2/MTSS1
- IL1RAP --- PTPRD
- NLGN3 group (NLGN3, NLGN4X, NLGN2, NLGN1) --- PTPRD
- MPZ --- MPZ
- MPZ -> PMP2; PMP22; MBP
- FGA/FGB/FGG --- ICAM1
- ICAM1 -> PRKCA/PRKCB/PRKCG (indirect effect) via Calcium cation
- ICAM1 -> RHOA/RAC1 (indirect effect)
- ICAM1 -> MSN/RDX/EZR; ACTN4/ACTN1
- RHOA/RAC1 -> PTK2; BCAR1; PXN; MYLK group (MYLK, MYLK2, MYLK4, MYLK3) (indirect effect)
- RHOA/RAC1 -> MSN/RDX/EZR; ACTN4/ACTN1
- ACTN4/ACTN1 --- ACTB/ACTG1/106842058 [ACTB_G1]
- MSN/RDX/EZR --- ACTB/ACTG1/106842058 [ACTB_G1]
- PRKCA/PRKCB/PRKCG -> MAPK14 group (MAPK14, MAPK13, MAPK12, MAPK11); MAPK8/MAPK10/MAPK9; MAPK3/MAPK1 (indirect effect)
- ITGAM group --- ICAM1; ICAM2
- ICAM2 -> MSN/RDX/EZR; ACTN4/ACTN1
- ITGAL group --- ICAM1; ICAM2; ICAM3
- ICAM3 -> MSN/RDX/EZR; ACTN4/ACTN1
- SLITRK1/SLITRK3 --- PTPRD
- NECTIN3/NECTIN1/NECTIN4 --- NECTIN1
- NECTIN1 -> AFDN
- AFDN -> LMO7; SSX2IP; ACTN4/ACTN1; SORBS1; VCL; CDC42
- SSX2IP -> ACTB/ACTG1/106842058 [ACTB_G1]
- LMO7 -> ACTB/ACTG1/106842058 [ACTB_G1]
- ACTN4/ACTN1 -> ACTB/ACTG1/106842058 [ACTB_G1]
- CDC42 -> IQGAP1 (indirect effect)
- RAP1A/RAP1B -> IQGAP1 (indirect effect)
- SORBS1 -> ACTB/ACTG1/106842058 [ACTB_G1]
- VCL -> ACTB/ACTG1/106842058 [ACTB_G1]
- CD96 --- NECTIN1
- NECTIN3/NECTIN2 --- NECTIN2
- NECTIN2 -> AFDN
- TIGIT --- NECTIN2
- GD1b/D-Galactosyl-N-acetyl-D-galactosaminyl-(N-acetylneuraminyl)-D-galactosyl-D-glucosylceramide/N-Acetylneuraminyl-D-galactosyl-N-acetyl-D-galactosaminyl-(N-acetylneuraminyl)-D-galactosyl-D-glucosylceramide --- MAG
- MAG -> TUBAL3 group; DYNLL2/DYNLL1/106823939 [DYNLL]
- CD209/LOC106844506 --- ICAM2; ICAM3
- SLAMF1 --- SLAMF1
- SLAMF1 -> SH2D1A; SH2D1B; PTPN6/PTPN11/106845198 [PTPN11]; INPP5D; CSK
- SH2D1A -> FYN/LCK
- FYN/LCK -> PRKCQ; INPP5D (phosphorylation)
- INPP5D -> DOK1/DOK2 (indirect effect)
- DOK1/DOK2 -> RASA1 (indirect effect)
- SH2D1B -> FYN
- FYN -> PLCG1/PLCG2 (phosphorylation)
- PLCG1/PLCG2 -> Calcium cation (indirect effect)
- PLCG1/PLCG2 -> MAPK3/MAPK1 (indirect effect)
- CD244 --- CD48
- CD48 -> SH2D1A; SH2D1B; PTPN6/PTPN11/106845198 [PTPN11]; INPP5D; CSK
- CD226 --- NECTIN2
- NECTIN3 group (NECTIN3, NECTIN1, NECTIN2, NECTIN4, 106825103 [PVR]) --- NECTIN3
- NECTIN3 -> AFDN
- TIGIT --- NECTIN3
- NECTIN1/NECTIN4 --- NECTIN4
- NECTIN4 -> AFDN
- CADM4 group (CADM4, CADM1, CADM2, CADM3, NECTIN1) --- CADM3
- CADM3 -> CASK; MPP3/PALS2; EPB41L2/EPB41L1/EPB41L3
- MPP3/PALS2 -> ACTB/ACTG1/106842058 [ACTB_G1] (indirect effect)
- CASK -> ACTB/ACTG1/106842058 [ACTB_G1] (indirect effect)
- EPB41L2/EPB41L1/EPB41L3 -> ACTB/ACTG1/106842058 [ACTB_G1] (indirect effect)
- CADM1 group (CADM1, CADM2, NECTIN3, CADM3) --- CADM1
- CADM1 -> CASK; MPP3/PALS2; EPB41L2/EPB41L1/EPB41L3
- CD2 --- CD48
- LY9 --- LY9
- LY9 -> SH2D1A; SH2D1B; PTPN6/PTPN11/106845198 [PTPN11]; INPP5D; CSK
- CD48 --- CD244
- CD244 -> SH2D1A; SH2D1B; PTPN6/PTPN11/106845198 [PTPN11]; INPP5D; CSK
- CD84 --- CD84
- CD84 -> SH2D1A; SH2D1B; PTPN6/PTPN11/106845198 [PTPN11]; INPP5D; CSK
- SLAMF6 --- SLAMF6
- SLAMF6 -> SH2D1A; SH2D1B; PTPN6/PTPN11/106845198 [PTPN11]; INPP5D; CSK
- SLAMF7 --- SLAMF7
- SLAMF7 -> SH2D1A; SH2D1B; PTPN6/PTPN11/106845198 [PTPN11]; INPP5D; CSK
- CRTAM --- CADM1
- NECTIN2/106825103 [PVR] --- CD226
- CD226 -> the complex of ITGAL group + FYN; GRB2
- GRB2 -> LCP2
- GRB2 -> PIK3R3 group (PIK3R3, PIK3R2, PIK3R1, PIK3CA, PIK3CD, PIK3CB) (indirect effect)
- PIK3R3 group -> AKT3/AKT1/AKT2 (indirect effect)
- AKT3/AKT1/AKT2 -| FOXO1 (phosphorylation)
- LCP2 -> VAV3/VAV1/VAV2 (indirect effect)
- VAV3/VAV1/VAV2 -> PLCG1/PLCG2 (indirect effect)
- CD80 --- CD28
- CD28 -> PIK3R3 group; GRB2
- PIK3R3 group -> PDPK1 (indirect effect)
- PDPK1 -> AKT3/AKT1/AKT2 (indirect effect)
- CD86 --- CD28
- NECTIN3/NECTIN2/106825103 [PVR] --- TIGIT
- TIGIT -> GRB2
- GRB2 -> INPP5D
- INPP5D -| MAP2K1/MAP2K2; PIK3R3 group; TRAF6 (indirect effect)
- NECTIN1/106825103 [PVR] --- CD96
- CD96 -> GRB2

## Genes
- MYLK (106823711): myosin light chain kinase, smooth muscle isoform X3 [K00907; EC 2.7.11.18]
- MYLK2 (106833720): myosin light chain kinase 2, skeletal/cardiac muscle [K00907; EC 2.7.11.18]
- MYLK4 (106842841): myosin light chain kinase family member 4 isoform X1 [K00907; EC 2.7.11.18]
- MYLK3 (106848229): myosin light chain kinase 3 isoform X1 [K00907; EC 2.7.11.18]
- PIK3CA (106829313): phosphatidylinositol 4,5-bisphosphate 3-kinase catalytic subunit alpha isoform isoform X1 [K00922; EC 2.7.1.153]
- PIK3CD (106836695): phosphatidylinositol 4,5-bisphosphate 3-kinase catalytic subunit delta isoform isoform X1 [K00922; EC 2.7.1.153]
- PIK3CB (106838100): phosphatidylinositol 4,5-bisphosphate 3-kinase catalytic subunit beta isoform [K00922; EC 2.7.1.153]
- PLCG1 (106834358): 1-phosphatidylinositol 4,5-bisphosphate phosphodiesterase gamma-1 isoform X1 [K01116; EC 3.1.4.11]
- CTNNB1 (106828390): catenin beta-1 [K02105]
- PIK3R3 (106822593): phosphoinositide-3-kinase regulatory subunit alpha/beta/delta [K02649]
- PIK3R2 (106824993): LOW QUALITY PROTEIN: phosphatidylinositol 3-kinase regulatory subunit beta [K02649]
- PIK3R1 (106840141): phosphatidylinositol 3-kinase regulatory subunit alpha isoform X2 [K02649]
- PRKCA (106835567): protein kinase C alpha type isoform X1 [K02677; EC 2.7.11.13]
- GSK3B (106829188): glycogen synthase kinase-3 beta isoform X1 [K03083; EC 2.7.11.26]
- INPP5D (106844848): phosphatidylinositol 3,4,5-trisphosphate 5-phosphatase 1 [K03084; EC 3.1.3.86]
- TRAF6 (106837480): TNF receptor-associated factor 6 [K03175; EC 2.3.2.27]
- FGA (106832947): LOW QUALITY PROTEIN: fibrinogen alpha chain [K03903]
- FGB (106832939): fibrinogen beta chain [K03904]
- FGG (106832951): fibrinogen gamma chain [K03905]
- PARD3 (106836623): partitioning defective 3 homolog isoform X1 [K04237]
- RASA1 (106841206): ras GTPase-activating protein 1 [K04352]
- RAP1A (106828599): ras-related protein Rap-1A isoform X1 [K04353]
- FGFR1 (106824659): fibroblast growth factor receptor 1 isoform X6 [K04362; EC 2.7.10.1]
- GRB2 (106830292): growth factor receptor-bound protein 2 isoform X1 [K04364]
- MAP2K1 (106840602): dual specificity mitogen-activated protein kinase kinase 1 isoform X1 [K04368; EC 2.7.12.2]
- MAP2K2 (106832322): dual specificity mitogen-activated protein kinase kinase 2 [K04369; EC 2.7.12.2]
- MAPK3 (106845632): mitogen-activated protein kinase 3 [K04371; EC 2.7.11.24]
- MAPK1 (106848262): mitogen-activated protein kinase 1 [K04371; EC 2.7.11.24]
- RAC1 (106840518): ras-related C3 botulinum toxin substrate 1 isoform X1 [K04392]
- CDC42 (106840004): cell division control protein 42 homolog isoform X1 [K04393]
- PAK1 (106842897): serine/threonine-protein kinase PAK 1 isoform X1 [K04409; EC 2.7.11.1]
- PAK2 (106848316): serine/threonine-protein kinase PAK 2 [K04410; EC 2.7.11.1]
- MAPK8 (106831384): mitogen-activated protein kinase 8 isoform X1 [K04440; EC 2.7.11.24]
- MAPK10 (106839421): mitogen-activated protein kinase 10 isoform X2 [K04440; EC 2.7.11.24]
- MAPK9 (106843729): mitogen-activated protein kinase 9 isoform X1 [K04440; EC 2.7.11.24]
- MAPK14 (106824547): mitogen-activated protein kinase 14 isoform X1 [K04441; EC 2.7.11.24]
- MAPK13 (106824582): mitogen-activated protein kinase 13 isoform X1 [K04441; EC 2.7.11.24]
- MAPK12 (106846005): mitogen-activated protein kinase 12 isoform X1 [K04441; EC 2.7.11.24]
- MAPK11 (106846006): mitogen-activated protein kinase 11 isoform X1 [K04441; EC 2.7.11.24]
- AKT3 (106835457): RAC-gamma serine/threonine-protein kinase isoform X1 [K04456; EC 2.7.11.1]
- AKT1 (106839597): RAC-alpha serine/threonine-protein kinase [K04456; EC 2.7.11.1]
- AKT2 (106843289): RAC-beta serine/threonine-protein kinase [K04456; EC 2.7.11.1]
- RHOA (106830690): transforming protein RhoA [K04513]
- APP (106842471): amyloid-beta precursor protein isoform X1 [K04520]
- IL1RAP (106832560): interleukin-1 receptor accessory protein [K04723]
- SCN8A (106835235): voltage-gated sodium channel type VIII alpha [K04840]
- KCNA1 (106831491): potassium voltage-gated channel Shaker-related subfamily A member 1 [K04874]
- KCNA2 (106827413): potassium voltage-gated channel Shaker-related subfamily A member 2 [K04875]
- KCNA4 (106824928): potassium voltage-gated channel Shaker-related subfamily A member 4 [K04877]
- KCNA6 (106831492): potassium voltage-gated channel subfamily A member 6 [K04879]
- KCNQ2 (106836319): potassium voltage-gated channel KQT-like subfamily member 2 [K04927]
- KCNQ3 (106824799): potassium voltage-gated channel KQT-like subfamily member 3 [K04928]
- TRPC6 (106844984): short transient receptor potential channel 6 [K04969]
- KDR (106836923): LOW QUALITY PROTEIN: vascular endothelial growth factor receptor 2 [K05098; EC 2.7.10.1]
- NTRK3 (106832014): NT-3 growth factor receptor isoform X2 [K05101; EC 2.7.10.1]
- IL1RAPL1 (106832703): interleukin 1 receptor accessory protein-like [K05170]
- CD80 (106823733): T-lymphocyte activation antigen CD80 [K05412]
- CD86 (106823736): T-lymphocyte activation antigen CD86 isoform X1 [K05413]
- BAIAP2 (106845673): brain-specific angiogenesis inhibitor 1-associated protein 2 isoform X1 [K05627]
- MAGI2 (106837135): LOW QUALITY PROTEIN: membrane-associated guanylate kinase, WW and PDZ domain-containing protein 2 [K05629]
- MAGI1 (106842655): membrane-associated guanylate kinase, WW and PDZ domain-containing protein 1 isoform X1 [K05631]
- CDH1 (106822455): cadherin-1 [K05689]
- ACTB (106827323): actin, cytoplasmic 1 [K05692]
- 106842058: actin, cytoplasmic 2-like [K05692]
- ACTG1 (106845778): actin, cytoplasmic 2 [K05692]
- PTPRF (106847914): receptor-type tyrosine-protein phosphatase F isoform X1 [K05695; EC 3.1.3.48]
- PTPN6 (106847314): tyrosine-protein phosphatase non-receptor type 6 isoform X1 [K05697; EC 3.1.3.48]
- ACTN4 (106836069): alpha-actinin-4 isoform X1 [K05699]
- ACTN1 (106843321): alpha-actinin-1 isoform X1 [K05699]
- VCL (106843547): vinculin isoform X1 [K05700]
- TJP1 (106834042): tight junction protein ZO-1 isoform X2 [K05701]
- AFDN (106842071): afadin isoform X1 [K05702]
- FYN (106847048): tyrosine-protein kinase Fyn isoform X1 [K05703; EC 2.7.10.2]
- SRC (106835088): proto-oncogene tyrosine-protein kinase Src [K05704; EC 2.7.10.2]
- ITGAL (106831918): integrin alpha-L isoform X1 [K05718]
- ITGB1 (106836617): integrin beta-1 isoform X1 [K05719]
- PTK2 (106846305): focal adhesion kinase 1 isoform X1 [K05725; EC 2.7.10.2]
- BCAR1 (106835699): breast cancer anti-estrogen resistance protein 1 isoform X2 [K05726]
- CSK (106831266): tyrosine-protein kinase CSK isoform X2 [K05728; EC 2.7.10.4]
- VAV3 (106827371): guanine nucleotide exchange factor VAV3 [K05730]
- VAV1 (106832766): proto-oncogene vav [K05730]
- VAV2 (106845291): LOW QUALITY PROTEIN: guanine nucleotide exchange factor VAV2 [K05730]
- PAK3 (106839173): serine/threonine-protein kinase PAK 3 isoform X2 [K05733; EC 2.7.11.1]
- PAK4 (106836087): serine/threonine-protein kinase PAK 4 [K05734; EC 2.7.11.1]
- PAK6 (106835170): serine/threonine-protein kinase PAK 6 [K05735; EC 2.7.11.1]
- PAK5 (106823207): serine/threonine-protein kinase PAK 5 isoform X1 [K05736; EC 2.7.11.1]
- GIT1 (106821954): ARF GTPase-activating protein GIT1 isoform X1 [K05737]
- ARPC5L (106830819): actin-related protein 2/3 complex subunit 5-like protein [K05754]
- ARPC5 (106836996): actin-related protein 2/3 complex subunit 5 [K05754]
- 106839377: LOW QUALITY PROTEIN: actin-related protein 2/3 complex subunit 3-like [K05756]
- ARPC3 (106842283): actin-related protein 2/3 complex subunit 3 [K05756]
- 106831253: LOW QUALITY PROTEIN: actin-related protein 2/3 complex subunit 1A-like [K05757]
- ARPC1B (106840492): actin-related protein 2/3 complex subunit 1B [K05757]
- ARPC1A (106840498): actin-related protein 2/3 complex subunit 1A [K05757]
- ARPC2 (106838445): actin-related protein 2/3 complex subunit 2 [K05758]
- PXN (106844784): paxillin isoform X1 [K05760]
- RDX (106833232): radixin isoform X3 [K05762]
- MSN (106836934): moesin [K05763]
- LYN (106841654): tyrosine-protein kinase Lyn isoform X1 [K05854; EC 2.7.10.2]
- LCK (106829050): tyrosine-protein kinase Lck isoform X1 [K05856; EC 2.7.10.2]
- PLCG2 (106832855): 1-phosphatidylinositol 4,5-bisphosphate phosphodiesterase gamma-2 [K05859; EC 3.1.4.11]
- PRKCI (106828693): protein kinase C iota type isoform X1 [K06069; EC 2.7.11.13]
- NECTIN1 (106840335): nectin-1 isoform X1 [K06081]
- LMO7 (106843091): LIM domain only protein 7 isoform X1 [K06084]
- SSX2IP (106824032): afadin- and alpha-actinin-binding protein isoform X1 [K06085]
- SORBS1 (106842112): sorbin and SH3 domain-containing protein 1 isoform X7 [K06086]
- F11R (106827582): junctional adhesion molecule A [K06089]
- PARD6A (106822510): partitioning defective 6 homolog alpha isoform X1 [K06093]
- PARD6B (106824882): partitioning defective 6 homolog beta [K06093]
- PARD6G (106825440): partitioning defective 6 homolog gamma [K06093]
- MPDZ (106832670): multiple PDZ domain protein [K06095]
- TJP2 (106834379): tight junction protein 2 [K06098]
- CASK (106830886): peripheral plasma membrane protein CASK [K06103; EC 2.7.11.1]
- SPTAN1 (106845429): LOW QUALITY PROTEIN: spectrin alpha chain, non-erythrocytic 1 [K06114]
- SPTBN1 (106832290): spectrin beta, non-erythrocytic 1/4/5 [K06115]
- SPTBN5 (106841324): spectrin beta, non-erythrocytic 1/4/5 [K06115]
- SPTBN4 (106843251): spectrin beta, non-erythrocytic 1/4/5 [K06115]
- PDPK1 (106826000): 3-phosphoinositide-dependent protein kinase 1 isoform X6 [K06276; EC 2.7.11.1]
- CD2 (106835694): T-cell surface antigen CD2 [K06449]
- ITGAM (106831877): LOW QUALITY PROTEIN: integrin alpha-M [K06461]
- LOC106831870 (106831870): integrin alpha-X [K06462]
- 106827902: LOW QUALITY PROTEIN: integrin beta-2-like [K06464]
- 106842975: integrin beta-2 [K06464]
- 123278215: integrin beta-2-like isoform X1 [K06464]
- CD28 (106828142): T-cell-specific surface glycoprotein CD28 isoform X1 [K06470]
- CD48 (106835769): CD48 antigen [K06479]
- ITGA4 (106826601): integrin alpha-4 [K06483]
- ITGA5 (106828260): integrin alpha-5 [K06484]
- ICAM3 (106841515): LOW QUALITY PROTEIN: intercellular adhesion molecule 3 [K06486]
- ICAM1 (106841519): intercellular adhesion molecule 1 [K06490]
- NCAM1 (106840225): neural cell adhesion molecule 1 isoform X1 [K06491]
- NCAM2 (106848210): neural cell adhesion molecule 2 isoform X1 [K06491]
- ITGB3 (106843793): integrin beta-3 [K06493]
- CD84 (106835766): SLAM family member 5 isoform X1 [K06511]
- CD96 (106844700): T-cell surface protein tactile isoform X1 [K06517]
- ICAM2 (106835538): intercellular adhesion molecule 2 isoform X1 [K06523]
- NECTIN2 (106838862): nectin-2 isoform X1 [K06531]
- SLAMF1 (106835768): signaling lymphocytic activation molecule isoform X1 [K06536]
- 106825103: poliovirus receptor homolog isoform X1 [K06539]
- L1CAM (106825621): neural cell adhesion molecule L1 isoform X1 [K06550]
- LOC106844506 (106844506): CD209 antigen-like protein E [K06563]
- CD209 (106844507): CD209 antigen isoform X1 [K06563]
- CD226 (106830210): CD226 antigen isoform X1 [K06567]
- LY9 (106835772): T-lymphocyte surface antigen Ly-9 isoform X1 [K06570]
- CD244 (106835774): LOW QUALITY PROTEIN: natural killer cell receptor 2B4 [K06582]
- NECTIN3 (106844551): nectin-3 [K06592]
- NECTIN4 (106827591): nectin-4 isoform X1 [K06593]
- ABL1 (106845390): tyrosine-protein kinase ABL1 isoform X3 [K06619; EC 2.7.10.2]
- NRP1 (106836621): neuropilin-1 isoform X1 [K06724]
- SLAMF7 (106835770): SLAM family member 7 isoform X1 [K06733]
- JAM2 (106842468): junctional adhesion molecule B isoform X1 [K06735]
- CDH2 (106831811): cadherin-2 [K06736]
- ROBO1 (106848021): roundabout homolog 1 isoform X1 [K06753]
- ROBO2 (106848025): roundabout homolog 2 isoform X4 [K06754]
- ROBO3 (106835949): roundabout homolog 3 isoform X1 [K06755]
- NRCAM (106825224): neuronal cell adhesion molecule [K06756]
- NFASC (106823635): neurofascin [K06757]
- CNTN1 (106822504): contactin 1 [K06759]
- CNTN2 (106823611): contactin 2 [K06760]
- DCC (106834507): netrin receptor DCC [K06765]
- MPZ (106827593): myelin protein zero [K06770]
- MAG (106829231): myelin associated glycoprotein [K06771]
- PTPRD (106837519): receptor-type tyrosine-protein phosphatase delta isoform X1 [K06777; EC 3.1.3.48]
- PTPRS (106832336): receptor-type tyrosine-protein phosphatase S isoform X1 [K06778; EC 3.1.3.48]
- CADM3 (106835733): cell adhesion molecule 3 [K06780]
- CADM1 (106840243): cell adhesion molecule 1 [K06781]
- CADM2 (106846862): cell adhesion molecule 2 [K06782]
- CADM4 (106848420): cell adhesion molecule 4 [K06783]
- ROBO4 (106835950): roundabout, axon guidance receptor 4 [K06784]
- JAM3 (106844989): junctional adhesion molecule C isoform X3 [K06785]
- IGSF5 (106829949): junctional adhesion molecule 4 [K06786]
- ESAM (106835945): endothelial cell adhesion molecule [K06787]
- CXADR (106823956): coxsackievirus and adenovirus receptor [K06788]
- CLMP (106832776): adipocyte-specific adhesion molecule [K06789]
- NRP2 (106828147): neuropilin 2 [K06819]
- PLXNA3 (106826646): plexin-A3 [K06820]
- PLXNA4 (106830920): plexin-A4 isoform X1 [K06820]
- PLXNA1 (106834466): plexin-A1 isoform X2 [K06820]
- PLXNA2 (106842719): plexin-A2 isoform X2 [K06820]
- SLIT1 (106848531): slit homolog 1 protein isoform X2 [K06838]
- SLIT2 (106829627): slit homolog 2 protein isoform X1 [K06839]
- NTN1 (106845752): netrin-1 [K06843]
- SLIT3 (106837372): slit homolog 3 protein [K06850]
- FOXO1 (106848479): forkhead box protein O1 [K07201]
- PTPN11 (106842252): tyrosine-protein phosphatase non-receptor type 11 isoform X1 [K07293; EC 3.1.3.48]
- 106845198: tyrosine-protein phosphatase non-receptor type 11-like isoform X1 [K07293; EC 3.1.3.48]
- LCP2 (106837366): lymphocyte cytosolic protein 2 isoform X1 [K07361]
- NCK1 (106838086): cytoplasmic protein NCK1 [K07365]
- 106826191: LOW QUALITY PROTEIN: P2X purinoceptor 6 [K07374]
- TUBAL3 (106833825): tubulin alpha chain-like 3 isoform X1 [K07374]
- 106834033: LOW QUALITY PROTEIN: tubulin alpha-3 chain [K07374]
- TUBA1A (106836806): LOW QUALITY PROTEIN: tubulin alpha-1A chain [K07374]
- TUBA1B (106836811): tubulin alpha-1B chain [K07374]
- TUBA8 (106839445): tubulin alpha-8 chain isoform X2 [K07374]
- 106840555: LOW QUALITY PROTEIN: tubulin alpha-1D chain-like [K07374]
- 106840558: tubulin alpha-4A chain [K07374]
- 106844743: tubulin alpha-3 chain [K07374]
- 123275613: tubulin alpha-1C chain isoform X1 [K07374]
- TUBB4B (106822767): tubulin beta-4B chain [K07375]
- TUBB6 (106823414): tubulin beta-6 chain [K07375]
- TUBB1 (106824393): tubulin beta-1 chain [K07375]
- TUBB (106825507): tubulin beta chain [K07375]
- TUBB3 (106828225): tubulin beta-3 chain [K07375]
- TUBB4A (106832761): tubulin beta-4A chain [K07375]
- 106847509: tubulin beta [K07375]
- TUBB2A (106847879): tubulin beta-2A chain [K07375]
- LOC106847891 (106847891): LOW QUALITY PROTEIN: tubulin beta-2B chain [K07375]
- NLGN3 (106828878): neuroligin [K07378]
- NLGN4X (106842347): neuroligin [K07378]
- NLGN2 (106844194): neuroligin [K07378]
- NLGN1 (106847544): neuroligin [K07378]
- CNTNAP1 (106826507): contactin associated protein 1 [K07379]
- CNTNAP2 (106842104): contactin associated protein-like 2 [K07380]
- UNC5A (106821925): netrin receptor UNC5A isoform X1 [K07521]
- UNC5C (106826732): netrin receptor UNC5C isoform X1 [K07521]
- UNC5B (106830596): netrin receptor UNC5B isoform X1 [K07521]
- UNC5D (106835398): netrin receptor UNC5D [K07521]
- LRRC4C (106843961): leucine-rich repeat-containing protein 4C [K07523]
- SRGAP2 (106823407): SLIT-ROBO Rho GTPase-activating protein 2 isoform X4 [K07526]
- SRGAP1 (106824390): SLIT-ROBO Rho GTPase-activating protein 1 isoform X1 [K07526]
- SRGAP3 (106841768): SLIT-ROBO Rho GTPase-activating protein 3 isoform X7 [K07526]
- RAP1B (106843586): ras-related protein Rap-1b [K07836]
- ARF6 (106839511): ADP-ribosylation factor 6 [K07941]
- SH2D1B (106823692): SH2 domain-containing protein 1B [K07989]
- SH2D1A (106829913): SH2 domain-containing protein 1A [K07990]
- EZR (106842031): ezrin [K08007]
- RAPGEF2 (106823789): rap guanine nucleotide exchange factor 2 isoform X1 [K08018]
- RAPGEF6 (106822220): Rap guanine nucleotide exchange factor 6 [K08020]
- PTPRZ1 (106829835): receptor-type tyrosine-protein phosphatase zeta isoform X1 [K08114; EC 3.1.3.48]
- TRIO (106829702): LOW QUALITY PROTEIN: triple functional domain protein [K08810; EC 2.7.11.1]
- ANK2 (106844489): ankyrin-2 [K09255]
- ANK3 (106826163): ankyrin-3 [K09259]
- MYH14 (106824144): LOW QUALITY PROTEIN: myosin-14 [K10352]
- MYH11 (106828833): myosin-11 isoform X1 [K10352]
- MYH9 (106837635): myosin-9 [K10352]
- MYH10 (106845747): myosin-10 isoform X1 [K10352]
- DYNLL2 (106822079): dynein light chain 2, cytoplasmic [K10418]
- 106823939: dynein light chain 1, cytoplasmic-like [K10418]
- DYNLL1 (106844795): dynein light chain 1, cytoplasmic [K10418]
- MAP2 (106848057): microtubule-associated protein 2 [K10430]
- MYL6B (106832944): myosin light chain 6B [K12751]
- MYL6 (106832945): myosin light polypeptide 6 isoform X1 [K12751]
- MYL9 (106835045): myosin regulatory light polypeptide 9 [K12755]
- 106836515: myosin regulatory light chain 2, smooth muscle major isoform-like [K12755]
- LOC106822903 (106822903): myosin regulatory light polypeptide 9 isoform X1 [K12757]
- LOC106822905 (106822905): myosin regulatory light chain 12B [K12757]
- 106837055: myosin regulatory light chain 12B-like [K12757]
- CD2AP (106827030): CD2-associated protein [K13738]
- DOK1 (106823867): docking protein 1 [K14752]
- RIMS1 (106848524): LOW QUALITY PROTEIN: regulating synaptic membrane exocytosis protein 1 [K15291]
- ERC1 (106831444): ELKS/RAB6-interacting/CAST family member 1 [K16072]
- TIGIT (106829487): T-cell immunoreceptor with Ig and ITIM domains [K16350]
- LRFN5 (106834037): leucine-rich repeat and fibronectin type-III domain-containing protein 5 [K16358]
- LRRC4B (106845489): netrin-G3 ligand [K16360]
- CRTAM (106832772): cytotoxic and regulatory T-cell molecule [K16361]
- GLDN (106837879): gliomedin [K16364]
- IQGAP1 (106832054): LOW QUALITY PROTEIN: ras GTPase-activating-like protein IQGAP1 [K16848]
- SLAMF6 (106835765): SLAM family member 6 isoform X1 [K16852]
- ACTR2 (106828353): actin-related protein 2 [K17260]
- MBP (106833142): myelin basic protein isoform X3 [K17269]
- PRKCQ (106831239): protein kinase C theta type isoform X1 [K18052; EC 2.7.11.13]
- NPHS2 (106833926): podocin isoform X1 [K18268]
- ACTR3B (106823350): actin-related protein 3B isoform X1 [K18584]
- ACTR3 (106842466): actin-related protein 3 [K18584]
- PMP22 (106845782): peripheral myelin protein 22 [K19289]
- PRKCB (106823831): protein kinase C beta type isoform X1 [K19662; EC 2.7.11.13]
- PRKCG (106840859): protein kinase C gamma type [K19663; EC 2.7.11.13]
- NCK2 (106832694): cytoplasmic protein NCK2 [K19862]
- MTSS2 (106823433): metastasis suppressor protein 1 [K20128]
- MTSS1 (106839358): metastasis suppressor protein 1 [K20128]
- DOK2 (106847721): docking protein 2 [K20234]
- GRIP1 (106824120): glutamate receptor-interacting protein [K20251]
- GRIP2 (106829365): glutamate receptor-interacting protein [K20251]
- CASKIN2 (106830280): CASK-interacting protein [K21952]
- CASKIN1 (106836239): CASK-interacting protein [K21952]
- WASL (106829871): neural Wiskott-Aldrich syndrome protein isoform X1 [K23612]
- SPTBN2 (106833515): LOW QUALITY PROTEIN: spectrin beta chain, non-erythrocytic 2 [K23932]
- EPB41L2 (106835379): band 4.1-like protein 1/2/3 [K23961]
- EPB41L1 (106837292): band 4.1-like protein 1/2/3 [K23961]
- EPB41L3 (106847188): band 4.1-like protein 1/2/3 [K23961]
- MPP3 (106836438): MAGUK p55 subfamily member 3 [K24049]
- NPHS1 (106829153): nephrin [K24496]
- PMP2 (106837465): myelin P2 protein [K24977]
- SLITRK1 (106845074): SLIT and NTRK-like protein 1 [K25832]
- SLITRK3 (106842408): SLIT and NTRK-like protein 3 [K25834]
- SLITRK5 (106834289): SLIT and NTRK-like protein 5 [K25836]
- SLITRK6 (106845073): SLIT and NTRK-like protein 6 [K25837]
- KIRREL1 (106828430): Kirrel/Neph family protein [K25874]
- KIRREL2 (106829259): Kirrel/Neph family protein [K25874]
- KIRREL3 (106834015): Kirrel/Neph family protein [K25874]
- PPFIA2 (106826523): liprin-alpha [K26226]
- PPFIA3 (106838278): liprin-alpha [K26226]
- PPFIA4 (106840102): liprin-alpha [K26226]
- 106846401: liprin-alpha [K26226]
- 123275616: liprin-alpha [K26226]
- JAML (106840273): junctional adhesion molecule-like [K28137]
- PALS2 (106829748): MAGUK p55 subfamily member 6 [K28619]
